Bacterial secretion system - Dissulfurispira thermophila
KEGG pathway dtp03070
Organism: Dissulfurispira thermophila (Prokaryotes > Bacteria > Nitrospirota > Dissulfurispira)
The steps and any description are KEGG's general ones. This genome's genes are matched to them by orthology.
Class: Environmental Information Processing > Membrane transport

Gram-negative bacteria secrete a wide range of proteins whose functions include biogenesis of organelles, such as pilli and flagella, nutrient acquisition, virulence, and efflux of drugs and other toxins. Six distinct secretion systems have been shown to mediate protein export through the inner and outer membranes of Gram-negative bacteria. These pathways are highly conserved throughout the Gram-negative bacterial species. In Gram-positive bacteria, secreted proteins are commonly translocated across the single membrane by the Sec pathway or the two-arginine (Tat) pathway.

Genes
- JZK55_13290: outer membrane efflux protein [K12340]
- JZK55_16640: protein CyaE [K12340]
- JZK55_16680: outer membrane efflux protein [K12340]
- JZK55_16710: outer membrane efflux protein [K12340]
- JZK55_17590: RND transporter [K12340]
- JZK55_19710: outer membrane efflux protein [K12340]
- secD (JZK55_18620): protein translocase subunit SecD [K03072]
- secF (JZK55_18610): protein translocase subunit SecF [K03074]
- secE (JZK55_06390): protein translocase subunit SecE [K03073]
- JZK55_18050: preprotein translocase subunit SecG [K03075]
- secY (JZK55_04580): protein translocase subunit SecY [K03076]
- yajC (JZK55_18630): preprotein translocase subunit YajC [K03210]
- yidC (JZK55_21180): membrane protein insertase YidC [K03217]
- secA (JZK55_15670): protein translocase subunit SecA [K03070; EC 7.4.2.8]
- ftsY (JZK55_23740): signal recognition particle receptor FtsY [K03110]
- ffh (JZK55_16140): signal recognition particle protein [K03106; EC 3.6.5.4]
- JZK55_11440: hypothetical protein [K03116]
- tatA (JZK55_16430): Sec-independent protein translocase protein TatA [K03116]
- tatC (JZK55_11450): Sec-independent protein translocase protein TatC [K03118]
